Fatty acid biosynthesis in Arthrobacter livingstonensis

Class: Lipid metabolism. Proteins placed by automatic annotation (unreviewed entries).

Member: beta-ketoacyl-[acyl-carrier-protein] synthase III (EC 2.3.1.180). Genes: fabH (CVV68_13795, A0A2V5L8C6)
  malonyl-[ACP] + acetyl-CoA + H(+) = 3-oxobutanoyl-[ACP] + CO2 + CoA [RHEA:12080]
Member: beta-ketoacyl-[acyl-carrier-protein] synthase I (EC 2.3.1.41); beta-ketoacyl-[acyl-carrier-protein] synthase II (EC 2.3.1.179). Genes: fabF (CVV68_13785, A0A2V5L7E3)
  a fatty acyl-[ACP] + malonyl-[ACP] + H(+) = a 3-oxoacyl-[ACP] + holo-[ACP] + CO2 [RHEA:22836]
  (9Z)-hexadecenoyl-[ACP] + malonyl-[ACP] + H(+) = 3-oxo-(11Z)-octadecenoyl-[ACP] + holo-[ACP] + CO2 [RHEA:55040]
Other members. Genes: acpP (CVV68_13790, A0A2V5LA67)
